MapMan bin: External stimuli response > virus > virus infection > susceptibility factor (EXA1)
Species: Zoysia japonica ssp. nagirizaki
Database: MapMan bin assignment (PLAZA 5.0)
Identifier: 26.11.3.1
Parent bin: External stimuli response > virus > virus infection

Genes assigned to this bin (3):
- Zjn_sc00148.1.g00020.1.sm.mkhc
- Zjn_sc00051.1.g02520.1.sm.mkhc
- Zjn_sc00013.1.g05890.1.sm.mk
